Organism: Halosegnis rubeus. Proteins placed by automatic annotation (unreviewed entries).

Sub-pathway: L-alanine and anthranilate from L-kynurenine
Step 1 of 1: kynureninase (EC 3.7.1.3). Genes: kynU (DM867_02585, A0A5N5UDI9)
  3-hydroxy-L-kynurenine + H2O = 3-hydroxyanthranilate + L-alanine + H(+) [RHEA:25143]
  L-kynurenine + H2O = anthranilate + L-alanine + H(+) [RHEA:16813]

Pathway: L-kynurenine degradation (amino-acid degradation) in Halosegnis rubeus.
